Organism: Sulfobacillus acidophilus DSM 10332. Proteins placed by automatic annotation (unreviewed entries).

Other members. Genes: Sulac_2887 (G8TZ78), Sulac_1989 (G8U1F9)

Pathway: glycosylphosphatidylinositol-anchor biosynthesis (glycolipid biosynthesis) in Sulfobacillus acidophilus DSM 10332.
